Organism: Homo sapiens

Components:
DAZAP2 (DAZ-associated protein 2, UniProt Q15038)
GDE1 (Glycerophosphodiester phosphodiesterase 1, UniProt Q9NZC3)
LHFPL6 (LHFPL tetraspan subfamily member 6 protein, UniProt Q9Y693)

hu.MAP: huMAP3_04844.1
Evidence: machine learning method evidence used in automatic assertion (ECO:0008004)

Complex: Predicted complex DAZAP2-GDE1-LHFPL6
Complex Portal accession: CPX-14368